# MYB15 targets

Organism: Arabidopsis thaliana
Source: PlantRegMap
Method: promoter scan with the factor's binding motif, no further support

Genes with the motif in their promoter (883):
AT3G08505, AT1G22180, AT3G11560, EMB2820, AT3G63040, AT5G67040, AT5G35604, AT1G56020, LTPG2, ATCHX7, GLR1.3, AT5G53990, GLT1, CLE41, CYP71B13, AT3G61571, AT5G16740, ATS, AT3G23600, CLH2, AT3G03160, RALF23, EMB3119, AT2G10020, LSH10,
VPS54, AT2G44710, APK2B, AT4G39530, PYD1, AT4G01533, PDLP2, AT4G17930, AT3G20260, AT3G51470, NdhN, AT2G25360, AT5G19350, MTM1, AT1G37162, SPDS1, AT5G50020, FD3, NSP3, AT2G06500, PMSR2, AT1G34840, AT5G11880, SMT1, VIIIB,
AT2G19890, AT5G54350, AT2G44310, AT4G09210, AT5G08350, GTE6, AT5G22200, SAC8, AT5G46420, AT2G34010, GRXC2, AT1G34795, AT5G42250, AT3G42786, AT2G16019, ABCI13, PEPR1, AT4G25030, PRA1.G2, AT2G23100, CIPK7, AT1G31935, AT5G14160, AT2G44130, emb1211,
ACS5, AT4G08967, AT3G02630, AT4G16892, AT5G35300, RTFL21, AT4G35730, AT3G54780, FOLK, AT5G54320, AT1G72070, AT1G20810, AT4G28920, emb1644, MIR828, AT1G66480, ACLB-1, AT4G31630, AT2G20784, CRR6, STZ, AT1G28950, AT2G20030, AT2G09840, STS,
AT1G02030, Iqd4, RLP27, DIR5, LPPbeta, AT1G71480, AT1G12540, AT5G44574, TRP1, AT5G07950, AT1G34830, AT1G71691, AT5G28040, Phox4, AT1G78990, AT1G34010, AT3G53220, AT5G08430, STN8, ATG8F, AT1G29710, AT4G33690, AT3G26630, ACT11, AT4G31351,
VPS9A, AT3G01810, ARP, FKF1, AT3G05600, AT4G17620, AT2G32130, AT4G39745, PUB13, AT3G58940, AT5G46450, AT2G24320, AT4G18150, AT1G03700, AT3G45730, AT2G13630, ERF3, AT4G01575, AT3G10350, AT2G10931, CRF7, AT2G33051, AT1G07760, RAT5, NRPB8B,
AT4G16450, AT3G26370, CSY3, ESM1, HSL1, HSP23.6-MITO, AT1G64628, AT5G17840, AT2G32320, AT2G14255, LpxC5, TIM10, TBP1, AT2G45930, SUC6, ILL5, AT3G03150, AT5G17340, AT1G23600, AT2G41930, AT1G51870, AT4G05090, AT3G44790, FER3, AT4G23540,
AT5G39230, DRP5A, AT4G31890, BAM5, AT1G08160, CXIP1, AT5G63065, AT5G43100, AT1G02260, AT1G11785, ANTR2, PNC1, AT1G11230, scpl46, AT5G39020, AT3G32896, TSB2, AR192, AT1G22067, CPUORF7, AT3G12100, AT1G66080, ACBP2, AT5G22170, AT5G25240,
LpxC4, AT3G07510, AT4G03728, PSP, AT5G63270, AT3G12835, RABG3c, AT5G41440, AT1G68680, AT1G34815, AT5G66053, TRM30, TRA2, AT2G45290, AT4G08690, AT1G62820, ADT6, AT3G45700, SDRB, IQD3, AT2G35850, AT1G34930, CNX5, AT2G10975, AT4G05631,
SUVR1, AT4G17920, PHT2;1, U1A, AT5G14035, AT4G05612, NF-YC4, RPS6, AT4G23350, AT3G50350, SK2, AT3G44716, CYP71A27, AT5G15120, ENODL21, SHM1, GLP5, NRAMP2, LpxC1, AT1G48460, GRF13, AT5G61120, FTSZ2-2, AT3G50180, CMT2,
AT2G07981, AT1G73900, SIP1A, AT4G16080, AT4G34910, AT3G54000, AT2G40250, AT1G68070, AT2G41451, MYB305, AT4G03940, AT1G77200, AT5G66005, AT2G44304, CYP705A28, MLO13, AT1G70880, AT3G27884, LOS2, AT2G32280, PDE337, MYB1, SPL2, AT2G16580, AT3G11395,
AT1G71870, TPX1, AT5G09890, AT4G01535, AT3G20690, SD2-5, AT1G68650, AT4G05070, AT5G46200, AT5G52530, PDCB1, PDS1, TCP2, AT5G28850, AT1G20680, TOC159, FMO GS-OX3, AT1G77815, AT2G02835, AT3G60670, AT1G21864, AT1G63550, AT3G57250, AT5G25420, MYB92,
AT5G41690, AT5G46417, TY1, AT1G07220, MIR2111a, AT2G38646, AT1G70430, AGD2, AT2G05320, AT1G52620, AT5G55565, AT1G72810, FUT3, AT2G21200, AT1G44000, VTC5, AT5G55131, GHS1, AT1G10690, AT3G66652, AT2G44330, AT3G44100, AT1G63535, CNGC16, BIO1,
AT4G32390, AT4G31354, OPT2, AT4G23760, AT2G38610, AT2G47370, AT3G47890, MIR839, AT1G73110, AT4G13360, AAE18, AT3G63020, AT3G26115, CBL9, AT4G26390, AT2G46910, AT3G29240, HHP3, AT1G21866, AT1G20570, AT1G67856, AT3G43829, SRO5, AT5G57181, ADC1,
AT1G27570, AT3G11580, AT1G67460, AT4G39960, TBL36, AT2G36881, AT1G15290, AT1G19410, PRPL28, AT3G17680, MLP43, AT1G63560, TIM44-1, AT3G09080, EDA9, AT4G18340, SEP3, AT1G70990, AT1G76530, AT2G03610, AT5G51580, WTF9, AT1G28610, AT3G42728, AT5G20120,
AT2G35450, HB-1, AT1G63140, AT5G09450, AT5G63940, PIE1, NHL22, AT1G13640, AT5G23920, AT3G18180, AT1G34820, NP3, G6PD6, AT5G39000, AT1G73950, AT1G62333, AT2G08986, EMB2656, AT1G12050, PD1, AT3G44704, ACS9, A/N-InvC, AT1G35461, AT1G36675,
AT3G17410, CLPC1, AT5G38190, AT2G44640, AT2G29210, LYM3, AT4G32350, AT1G78995, AT3G42310, AT1G29380, Pnsl5, AT4G39160, AT2G30820, AT2G35970, POK1, TAFII21, WNK10, NIT4, CAF1, AT1G43245, AT5G36820, PAL4, AT5G10920, AT4G28800, JAZ1,
AT3G19690, AT4G19270, AT5G25990, AT3G11950, BRCA2(IV), AT2G40710, AT1G64355, AT5G36730, cpHsc70-1, AT3G18535, AT5G10750, AT3G20270, AT1G68140, AT3G43583, ORC1B, AT2G23110, GSH2, ATKDSA2, AT1G21835, AT3G06019, AT2G35460, AT2G14860, AT1G16210, AT5G59616, AT5G34830,
AT3G08570, AT1G55365, AT3G49790, ZIP12, AT3G10190, AT1G43310, AT4G12640, AT4G27380, AT3G12900, NRAMP3, AT4G16830, AT4G18660, AT1G20220, DCP1, AT2G10920, UGT78D3, AT1G28070, AT2G02840, AT1G22885, AT3G15530, AT3G10845, TIF3H1, AT1G60720, AT1G31990, AT5G06450,
AT5G41071, AT1G63380, AT4G10780, CYSC1, SCRL11, AT2G05220, ATRAD17, PRA1.A3, AT5G54150, AT1G72350, AT5G66120, AT5G35735, AT5G25230, PUR7, AT4G28330, AT2G42370, AT1G16350, WRKY27, AT1G75190, AT4G16380, ddf2, AT4G24644, AT5G66550, HON4, AT4G33370,
AT2G23790, AT4G32140, AT1G73890, GH9C1, AT1G61430, AT1G17744, AT4G18450, AT4G15960, AT5G35100, AT3G51135, AT2G30430, AT3G52050, AT4G30040, AT5G34581, ATB2, BCCP2, EMB2756, AT2G22160, AT1G67470, AT1G43820, AT5G25265, AT1G16100, AT1G71970, AT3G19810, XTH9,
AT2G44630, CM1, AT2G19750, AT2G46495, MYB53, CXE12, SHR, CLUB, AT2G45380, AT4G21770, ARV1, AT5G23520, RAP2.7, AT1G75180, AT4G22233, AT1G35035, YLS5, AT5G26220, AT1G21475, FIS1B, UNE18, AT4G27850, AT2G06541, AT1G55000, RABE1e,
MAC3B, AT4G25740, AT5G01870, AT2G17845, AT3G06200, CEP3, TRFL1, AT5G47260, NOV, AT5G48775, AT2G22030, AT4G14165, AT1G76240, TPS02, PAP22, AT3G15870, AT4G15010, ELO3, MMH-1, AT1G69520, EMB2369, NDF5, AT5G05330, AT1G68810, AT2G11626,
PIP1;5, AT5G35180, AT4G05071, PRP39-2, 5PTASE13, AT1G15770, AT3G26922, CBR, WAKL1, ABCC6, GA1, SMU2, AT2G13272, AT4G39150, CYP71A28, APRR8, cpHsc70-2, SS1, CARA, AT1G34850, AT1G63350, AT3G52765, AT5G45095, AT3G01850, AT2G39805,
BG1, AT3G06460, AT3G58210, UMAMIT22, AT5G51680, AT5G61140, NRT2.3, KCS7, BCA3, AT2G35612, AT3G43280, AT1G34810, AT1G26690, AT4G09587, MEF22, AT2G27660, AT1G34800, AT1G48780, ATDAD1, AT1G44191, PIN1, PAL3, GTR2, AT2G24780, AT4G31398,
AT1G23650, AT4G13630, AT1G71170, AT5G14150, XTH20, AT1G27900, RALFL5, AT3G48200, AT4G16090, AT5G36200, AT2G17442, AT1G34805, AT4G15750, AT2G15042, MIRO3, AT5G53451, LWD2, AT1G20800, ASP4, AT2G05540, BBX18, AT3G53810, AT2G40925, AT5G44630, TSA1,
AT3G43572, AT4G20100, AT4G19090, AT3G43290, AT2G29850, UBC8, AT1G77620, MLO9, NF-YA6, AT2G28480, AT5G55210, OEP16-3, AT3G43910, BGLU29, AT2G04700, MIR165a, AT4G16670, AT3G43682, GIK, AT1G15480, AT3G61198, AT2G44300, AT2G38710, NUDT16, LRX3,
AT1G53780, TRB1, AT3G13820, NAC006, AT1G79190, AT1G76550, AT3G29638, AT5G25930, AT1G35375, AT1G66000, CXE18, AT5G37890, AT3G32030, FTSH1, AT3G50990, AT4G07408, AT4G26880, AT4G00305, AT4G19010, CCMH, AT1G68080, PDIL2-2, AT1G49220, AT3G06440, AT4G27020,
AT5G59000, RALFL34, LPP3, AT5G06830, AT5G47250, AT2G05830, PUP3, AT5G35660, AT1G29700, AT5G19025, UGT71C3, AT5G42635, VSR7, AT1G75400, AT4G22212, SYTB, RBL, AT1G23950, AT5G08680, AT2G16490, CUE1, AT5G11425, AT3G14360, ATAF1, HK3,
AT3G09020, CSLE1, CRF9, CRK21, GSTF10, AT1G36992, AT2G27285, AT1G35660, AT3G10180, AT4G20450, AT3G01472, AT3G52690, AT3G04780, AT2G10921, GXM2, AT1G65070, AT5G07490, AT1G59690, CLPP4, HCF243, AT2G33430, AT4G35725, AT1G57835, AT3G50250, AT1G08040,
AT4G26385, AT5G53770, AT3G45770, AT3G43153, AT3G52220, EMB2758, DOF4.5, AT3G43432, AT1G47480, BZO1, ARFB1B, AT5G06330, AT3G50140, AT3G54802, MLS, AT5G36230, AT4G13110, AT2G31050, AT4G03100, cPT9, AT5G22355, AT3G32905, NF-YB4, AT1G35350, ORC3,
TCP8, DGAT3, AT5G20090, ICU2, AT1G80520, AT4G09260, AT3G32200, AT1G62620, AT5G01910, AT1G33080, AT5G65340, AT1G68185, AT5G44920, AT2G14880, AT3G13070, AT1G24560, AT4G19150, AT1G67020, AT2G30600, AT3G09085, AT1G29760, AT4G23000, AT4G21215, AT3G25490, AT3G11060,
AT5G02220, CSR1, DOF4.3, AT4G29020, RALFL29, GER2, AT3G17140, SUVR2, RLP41, STE14A, AT1G63370, AT5G53635, SS3, TRX1, AT2G43745, PSK2, ELIP2, AT5G45180, UGT87A2, AT3G27600, AT1G29025, AT2G18850, AT5G61670, AT1G61330, AT1G34825,
HOS1, AT1G17790, AT5G17080, PEPR2, AT4G37690, CNGC19, AT4G15020, AT4G33380, AT1G23250, AT5G08760, GLN1.3, AT3G12775, AT5G06360, JAZ5, AT1G21160, CYC3B, AT2G30560, GA3OX1, AT4G00300, AT2G45940, AT2G04790, HSP21, AT5G05020, SUC8, CJD1,
AT2G24545, AT5G48440, AT3G52510, AT3G22100, ORC1A, AT2G48080, AT3G26000, CYP89A3, AT4G15710, AT3G51280, PPME1, AT2G06845, VTE1, AT4G17765, AT3G50190, AT3G30370, AT4G18400, AT1G05562, AT2G16020, AT1G62730, AT5G64090, FH19, AT5G14030, AT1G69910, AT2G28010,
PROPEP1, CHAL, FADA, AT1G49580, UGT74D1, AT5G24810, AT1G53023, PSBP-1

Transcription factor gene: AT3G23250
Family: MYB_related
Product: myb domain protein 15
